Biosynthesis of siderophore group nonribosomal peptides - Pantoea sp. At-9b
KEGG pathway pao01053
Organism: Pantoea sp. At-9b (Prokaryotes > Bacteria > Enterobacteria > Pantoea)
Derived from the reference map by orthology, which does not show that the pathway is active here.
Class: Metabolism > Metabolism of terpenoids and polyketides

Reactions:
  Chorismate <=> Isochorismate (R01717, EC 5.4.4.2). Catalysed by isochorismate synthase: Pat9b_0485.
  Isochorismate => (2S,3S)-2,3-Dihydro-2,3-dihydroxybenzoate. Isochorismate + H2O <=> (2S,3S)-2,3-Dihydro-2,3-dihydroxybenzoate + Pyruvate (R03037, EC 3.3.2.1). Catalysed by bifunctional isochorismate lyase / aryl carrier protein: Pat9b_0483.
  (2S,3S)-2,3-Dihydro-2,3-dihydroxybenzoate => 2,3-Dihydroxybenzoate. (2S,3S)-2,3-Dihydro-2,3-dihydroxybenzoate + NAD+ <=> 2,3-Dihydroxybenzoate + NADH + H+ (R01505, EC 1.3.1.28). Catalysed by 2,3-dihydro-2,3-dihydroxybenzoate dehydrogenase: Pat9b_0482.
  2,3-Dihydroxybenzoate => Enterochelin. 6 ATP + 3 2,3-Dihydroxybenzoate + 3 L-Serine <=> Enterochelin + 6 AMP + 6 Diphosphate (R07644, EC 6.3.2.14). Catalysed by bifunctional isochorismate lyase / aryl carrier protein: Pat9b_0483; enterobactin synthetase component D / holo-[acyl-carrier protein] synthase: Pat9b_2686; 2,3-dihydroxybenzoate---[aryl-carrier protein] ligase: Pat9b_0484; L-serine---[L-seryl-carrier protein] ligase: Pat9b_0492.
  Isochorismate => Salicylate. Isochorismate <=> Salicylate + Pyruvate (R06602, EC 4.2.99.21). Catalysed by salicylate synthetase: Pat9b_4767.

Other genes on the map:
  Pat9b_4773: amino acid adenylation domain protein [K12240; EC 6.2.1.69]
  Pat9b_4771: thiazolinyl imide reductase [K12241]
